Organism: Solanum tuberosum
Source: PotatoCyc_SGN Gramene table (computationally predicted pathway/genome database)

Steps:
1. (R)-mevalonate + 2 NAD+ + coenzyme A <=> (S)-3-hydroxy-3-methylglutaryl-CoA + 2 NADH + 2 H+ (EC 1.1.1.88)
   no enzyme is linked to this step in the database
2. (S)-3-hydroxy-3-methylglutaryl-CoA => acetoacetate + acetyl-CoA (EC 4.1.3.4)
   enzyme: HYDROXYMETHYLGLUTARYL-COA LYASE, encoded by SGNU279236, SGNU297528, SGNU297775, SGNU287933

Genes (4): SGNU279236, SGNU297528, SGNU297775, SGNU287933

This is the pathway mevalonate degradation

Identifier: PWY-5074
Pathway class: Carboxylic Acid Degradation
Linked pathways: acetyl-CoA -> TCA cycle
Evidence in the reference record: computational
